Clusters of the STRING functional association network
Organism: Sulfolobus acidocaldarius DSM 639

Mixed, incl. HTH DNA binding domain, and Amino acid transport: SACI_RS00295, SACI_RS02165, SACI_RS02170, cbp1, SACI_RS02205, zfx, SACI_RS08545, sdx, SACI_RS09965, SACI_RS10230, SACI_RS10550, SACI_RS11110
HTH DNA binding domain: SACI_RS02205, zfx, SACI_RS09965, SACI_RS10230, SACI_RS10550, SACI_RS11110
Biosynthesis of amino acids: SACI_RS00875, SACI_RS01490, SACI_RS01855, SACI_RS02200, ahcY, SACI_RS03390, ilvA, SACI_RS03960, metE, SACI_RS04640, thrB, SACI_RS04885, asd, SACI_RS06755, thrC, trpB1, trpA, trpD, trpF, trpE, trpGD, trpC, aspB, cysM, SACI_RS07500, hisC, hisG, hisA, hisB, hisF, hisD, hisE, hisH, hisI, paaD, hdh
Histidine metabolism, and Tryptophan biosynthetic process: SACI_RS00875, SACI_RS02200, SACI_RS03390, trpB1, trpA, trpD, trpF, trpE, trpGD, trpC, aspB, SACI_RS07500, hisC, hisG, hisA, hisB, hisF, hisD, hisE, hisH, hisI, paaD
Tryptophan biosynthetic process, and Novobiocin biosynthesis: SACI_RS00875, SACI_RS02200, SACI_RS03390, trpB1, trpA, trpD, trpF, trpE, trpGD, trpC, aspB
Mixed, incl. DNA catabolic process, and tRNA 3-trailer cleavage: SACI_RS01310, SACI_RS01315, SACI_RS01320, cas4, SACI_RS01340, SACI_RS01345, SACI_RS01350
Mixed, incl. Von Willebrand factor, type A, and Zinc finger domain: SACI_RS04655, SACI_RS04665, SACI_RS04670, SACI_RS05740, SACI_RS05745, SACI_RS05750, SACI_RS05755, SACI_RS05760, SACI_RS05765, SACI_RS05770, SACI_RS06845, SACI_RS06850, SACI_RS06855, SACI_RS09615, SACI_RS09620
Mixed, incl. Von Willebrand factor, type A, and Zinc finger domain: SACI_RS04655, SACI_RS04665, SACI_RS04670, SACI_RS05740, SACI_RS05745, SACI_RS05750, SACI_RS05755, SACI_RS05760, SACI_RS05765, SACI_RS05770
Von Willebrand factor (vWF) type A domain, and Zinc finger domain: SACI_RS05750, SACI_RS05755, SACI_RS05760, SACI_RS05765, SACI_RS05770
Tryptophan biosynthetic process: trpA, trpD, trpF, trpE, trpGD, trpC
Mixed, incl. AAA domain, and S-layer: SACI_RS00560, SACI_RS01120, SACI_RS01125, SACI_RS01130, SACI_RS01135, SACI_RS02495, amzA, SACI_RS03080, SACI_RS05160, SACI_RS05380, SACI_RS05385, SACI_RS05390, SACI_RS05400, SACI_RS05405, SACI_RS06205, SACI_RS12065, SACI_RS06910, SACI_RS06915, SACI_RS06920, SACI_RS08480, SACI_RS08835, SACI_RS08860, SACI_RS09310, SACI_RS09630, SACI_RS09790, SACI_RS10245, SACI_RS11290, SACI_RS11385, slaA
Mixed, incl. AAA domain, and Mechanosensitive ion channel: SACI_RS01120, SACI_RS01125, SACI_RS01130, SACI_RS01135, SACI_RS02495, SACI_RS03080, SACI_RS05160, SACI_RS05400, SACI_RS05405, SACI_RS06205, SACI_RS12065, SACI_RS06910, SACI_RS06915, SACI_RS06920, SACI_RS08480, SACI_RS08860, SACI_RS09310, SACI_RS09630, SACI_RS09790, SACI_RS11290
Mixed, incl. AAA domain, and Mechanosensitive ion channel: SACI_RS01120, SACI_RS01125, SACI_RS02495, SACI_RS03080, SACI_RS05160, SACI_RS05400, SACI_RS05405, SACI_RS06205, SACI_RS08480, SACI_RS08860, SACI_RS09310, SACI_RS09630, SACI_RS09790, SACI_RS11290
Mixed, incl. Glutathione hydrolase complex, and Mechanosensitive ion channel MscS, transmembrane-2: SACI_RS01120, SACI_RS01125, SACI_RS05160, SACI_RS06205, SACI_RS08860
AAA domain: SACI_RS02495, SACI_RS08480, SACI_RS09310, SACI_RS09630, SACI_RS11290
S-layer, and Restriction endonuclease type II-like: SACI_RS00560, amzA, SACI_RS08835, SACI_RS10245, SACI_RS11385, slaA
Mixed, incl. Peptidase dimerisation domain, and Pae0151-like, PIN domain: SACI_RS01830, SACI_RS01835, SACI_RS01840, SACI_RS08555, SACI_RS08560, SACI_RS08565
Mixed, incl. Iron-sulfur cluster assembly, and PAC2 family: sufS, SACI_RS02110, SACI_RS02115, SACI_RS02120, SACI_RS02125, SACI_RS12010, SACI_RS02130, SACI_RS02135, SACI_RS02140, SACI_RS12015, SACI_RS02150, SACI_RS06625, SACI_RS06630, SACI_RS06635, sufC, sufB, SACI_RS06650, SACI_RS06655
Mixed, incl. Molecular carrier activity, and Serine-type endopeptidase activity: SACI_RS12010, SACI_RS02130, SACI_RS02135, SACI_RS02140, SACI_RS12015, SACI_RS02150
SUF system FeS cluster assembly, SufBD, and Aminotransferase class V domain: sufS, sufC, sufB, SACI_RS06650, SACI_RS06655
Mixed, incl. Nucleotide-excision repair, and EamA domain: SACI_RS05205, SACI_RS05210, SACI_RS05215, SACI_RS05220, uvdE
Mixed, incl. Antiporter activity, and Metal ion transport: SACI_RS01355, SACI_RS01370, SACI_RS01375, SACI_RS01380, SACI_RS01385, SACI_RS01390, sac7e, SACI_RS01780, SACI_RS01785, SACI_RS08640, SACI_RS08645, SACI_RS08820, SACI_RS08825, SACI_RS08830, mthK
Antiporter activity, and TrkA-N domain: SACI_RS01780, SACI_RS08820, SACI_RS08825, SACI_RS08830, mthK
Mixed, incl. Nucleotide-excision repair, and Sulfite exporter TauE/SafE: SACI_RS01370, SACI_RS01375, SACI_RS01380, SACI_RS01385, SACI_RS01390
Mixed, incl. Peptidase activity, and Secondary active transmembrane transporter activity: rimI, SACI_RS00565, SACI_RS00570, SACI_RS01285, SACI_RS01290, SACI_RS01295, SACI_RS01300, SACI_RS01305, cyaB, SACI_RS03425, SACI_RS04845, SACI_RS04855, SACI_RS04860, SACI_RS04865, SACI_RS04880, SACI_RS05515, SACI_RS05520, SACI_RS05905, SACI_RS07810, tldD, SACI_RS07820, SACI_RS07825, SACI_RS08015, SACI_RS08215, SACI_RS08225, SACI_RS08230, SACI_RS08235, SACI_RS08240, SACI_RS08495, SACI_RS08500, pcp, SACI_RS10425, SACI_RS11005, SACI_RS11010, SACI_RS11135
Mixed, incl. PmbA/TldA metallopeptidase domain 1, and Serine hydrolase activity: SACI_RS00565, SACI_RS00570, SACI_RS04845, SACI_RS04855, SACI_RS04860, SACI_RS04865, SACI_RS04880, SACI_RS05905, SACI_RS07810, tldD, SACI_RS07820, SACI_RS07825, SACI_RS08015, SACI_RS08495, SACI_RS08500, pcp, SACI_RS10425, SACI_RS11135
Mixed, incl. Peptidase S9, prolyl oligopeptidase, catalytic domain, and WD40/YVTN repeat-like-containing domain superfamily: SACI_RS08015, SACI_RS08495, SACI_RS08500, pcp, SACI_RS10425, SACI_RS11135
PmbA/TldA metallopeptidase domain 1, and Dipeptidase: SACI_RS04845, SACI_RS04855, SACI_RS04860, SACI_RS04865, SACI_RS04880
Mostly uncharacterized, incl. Protein maturation, and PDZ domain: rimI, SACI_RS01285, SACI_RS01290, SACI_RS01295, SACI_RS01300, SACI_RS01305, cyaB, SACI_RS03425, SACI_RS05515, SACI_RS05520, SACI_RS08215, SACI_RS08225, SACI_RS08230, SACI_RS08235, SACI_RS08240, SACI_RS11005, SACI_RS11010
Mixed, incl. PDZ domain, and Flavin reductase like domain: SACI_RS01285, SACI_RS01290, SACI_RS01295, SACI_RS01300, SACI_RS01305, SACI_RS08215, SACI_RS08225, SACI_RS08230, SACI_RS08235, SACI_RS08240
Mixed, incl. PDZ domain, and Flavin reductase like domain: SACI_RS08215, SACI_RS08225, SACI_RS08230, SACI_RS08235, SACI_RS08240
Mixed, incl. Putative phosphate transport regulator, and Response to metal ion: SACI_RS01285, SACI_RS01290, SACI_RS01295, SACI_RS01300, SACI_RS01305
Histidine biosynthesis: hisG, hisA, hisF, hisD, hisE, hisH, hisI
Mixed, incl. NatA complex, and Protein dehydration: rimI, cyaB, SACI_RS03425, SACI_RS11005, SACI_RS11010
Mixed, incl. Prosthetic group metabolic process, and 4Fe-4S binding domain: mobA, moeA, mobB, cysT, moaB, fdhF, SACI_RS01560, fdhF-2, SACI_RS01570, SACI_RS01575, SACI_RS01580, SACI_RS01775, moaC, SACI_RS04545, SACI_RS04650, SACI_RS05685, SACI_RS06085, moaA, SACI_RS07080, SACI_RS08155, SACI_RS10145, SACI_RS10150, SACI_RS10155, SACI_RS10160, SACI_RS10165, SACI_RS10170, SACI_RS10180, SACI_RS10185, SACI_RS10190, nrfD, SACI_RS10875
Prosthetic group metabolic process, and ABC transporters: mobA, moeA, mobB, cysT, moaB, fdhF, SACI_RS01560, fdhF-2, SACI_RS01570, SACI_RS01575, SACI_RS01580, SACI_RS01775, moaC, SACI_RS04545, SACI_RS04650, SACI_RS05685, moaA, SACI_RS07080, SACI_RS08155, SACI_RS10875
Prosthetic group metabolic process, and Formate metabolic process: mobA, moeA, mobB, moaB, SACI_RS01775, moaC, SACI_RS04545, SACI_RS04650, SACI_RS05685, moaA, SACI_RS10875
Prosthetic group metabolic process: moaB, moaC, SACI_RS04545, SACI_RS04650, moaA
Mixed, incl. Cyclic phosphodiesterase, and Molecular carrier activity: fdhF, SACI_RS01560, fdhF-2, SACI_RS01570, SACI_RS01575, SACI_RS01580
Mixed, incl. 4Fe-4S binding domain, and Protein of unknown function DUF2299: SACI_RS10150, SACI_RS10155, SACI_RS10160, SACI_RS10180, SACI_RS10185, SACI_RS10190, nrfD
